Pyruvate fermentation to lactate in Acetohalobium arabaticum DSM 5501

Class: Fermentation. Proteins placed by automatic annotation (unreviewed entries).

Sub-pathway: (S)-lactate from pyruvate
Step 1 of 1: L-lactate dehydrogenase (EC 1.1.1.27). Genes: ldh (Acear_0295, D9QU51)
  (S)-lactate + NAD(+) = pyruvate + NADH + H(+) [RHEA:23444]
